Organism: Paradesulfovibrio bizertensis SY-1, genome GCF_021391355.1 (Thermodesulfobacteriota); 15 of 20 orthologous groups of one pathway present.

- PurF, Glutamine phosphoribosylpyrophosphate amidotransferase (COG0034; EC 2.4.2.14): LWC08_RS08080 (WP_078685416.1, 463 aa)
- PurD, Phosphoribosylamine-glycine ligase (COG0151; EC 6.3.4.13): LWC08_RS10230 (WP_078685653.1, 425 aa)
- PurN, Folate-dependent phosphoribosylglycinamide formyltransferase (COG0299; EC 2.1.2.2): LWC08_RS10440 (WP_078685610.1, 224 aa)
- PurT, Formate-dependent phosphoribosylglycinamide formyltransferase (COG0027; EC 2.1.2.-): LWC08_RS07585 (WP_233815292.1, 393 aa)
- PurL1, Phosphoribosylformylglycinamidine (FGAM) synthase, synthetase domain (COG0046; EC 6.3.5.3): LWC08_RS10935 (WP_233813198.1, 1001 aa)
- PurL2, Phosphoribosylformylglycinamidine (FGAM) synthase, glutamine amidotransferase domain (COG0047; EC 6.3.5.3): LWC08_RS04040 (WP_078684855.1, 269 aa)
- PurM, Phosphoribosylaminoimidazole (AIR) synthetase (COG0150; EC 6.3.3.1): LWC08_RS08235 (WP_233812665.1, 353 aa)
- PurE, Phosphoribosylcarboxyaminoimidazole (NCAIR) mutase (COG0041; EC 5.4.99.18): LWC08_RS10235 (WP_233813057.1, 164 aa)
- PurC, Phosphoribosylaminoimidazole-succinocarboxamide (SAICAR) synthase (COG0152; EC 6.3.2.6): LWC08_RS01060 (WP_078683973.1, 299 aa)
- PurB, Adenylosuccinate lyase (COG0015; EC 4.3.2.2): LWC08_RS12185 (WP_078685299.1, 431 aa)
- PurH, Phosphoribosylaminoimidazolecarboxamide formyltransferase (AICAR transformylase) (COG0138; EC 2.1.2.3): LWC08_RS11285 (WP_078685830.1, 199 aa), LWC08_RS11310 (WP_078685826.1, 424 aa)
- PurA, Adenylosuccinate synthase (COG0104; EC 6.3.4.4): LWC08_RS11325 (WP_233813247.1, 426 aa)
- GuaB, IMP dehydrogenase/GMP reductase (COG0516; EC 1.1.1.205): LWC08_RS00640 (WP_078683866.1, 504 aa)
- GuaA1, GMP synthase, glutamine amidotransferase domain (COG0518; EC 6.3.5.2): LWC08_RS00645 (WP_078683867.1, 517 aa)
- GuaA2, GMP synthase, PP-ATPase domain/subunit (COG0519; EC 6.3.5.2): LWC08_RS00645 (WP_078683867.1, 517 aa)
Not found in this genome: PurU (COG0788), PurS (COG1828), PurK (COG0026), PurP (COG1759), PurO (COG3363)

Pathway or system: Purine biosynthesis.
